Vitamin B2 metabolism in Bacillus endophyticus 2102
Subsystem of AGORA2 Bacillus endophyticus 2102, a genome-scale metabolic model of Bacillus endophyticus 2102, version 2.01. It holds 14 reactions and 18 genes.

1. 3,4-Dihydroxy-2-butanone-4-phosphate synthase (DB4PS), EC 4.1.99.12
   D-ribulose 5-phosphate(2-) → 3,4-dihydroxy-2-butanone 4-phosphate + Formate + H+  (cytosol)
   Genes: 1196029.3.2458_6.peg

2. riboflavin synthase (RBFSa), EC 2.5.1.9
   4-(1-D-Ribitylamino)-5-aminouracil + 3,4-dihydroxy-2-butanone 4-phosphate → 6,7-Dimethyl-8-(1-D-ribityl)lumazine + 2 H2O + phosphate  (cytosol)
   Genes: 1196029.3.2459_8.peg

3. riboflavin synthase (RBFSb), EC 2.5.1.9
   2 6,7-Dimethyl-8-(1-D-ribityl)lumazine → 4-(1-D-Ribitylamino)-5-aminouracil + Riboflavin  (cytosol)
   Genes: 1196029.3.2457_10.peg

4. Riboflavin Kinase (RBFK), EC 2.7.1.26
   ATP + Riboflavin → ADP + FMN + H+  (cytosol)
   Genes: 1196029.3."1379_17_19.peg or 1196029.3.3777_17_19.peg or 1196029.3.649_17_19".peg

5. FMN Adenylyltransferase (FMNAT), EC 2.7.7.2
   ATP + FMN + H+ → FAD + Diphosphate  (cytosol)
   Genes: 1196029.3."1379_17_19.peg or 1196029.3.3777_17_19.peg or 1196029.3.649_17_19".peg

6. FMN reductase (FMNRx), EC 1.5.1.29
   FMN + H+ + NADH → Reduced FMN + NAD+  (cytosol)
   Genes: g.25385.CDS.775

7. Ferroxidase (FERO), EC 1.16.3.1
   4 Fe2+ + 4 H+ + O2 → 4 Fe3+ + 2 H2O  (cytosol)
   Genes: g.25385.CDS.440

8. GTP cyclohydrolase II (GTPCII), EC 3.5.4.25
   GTP + 3 H2O → 2,5-Diamino-6-hydroxy-4-(5-phosphoribosylamino)-pyrimidine + Formate + 2 H+ + Diphosphate  (cytosol)
   Genes: 1196029.3.2458_6.peg

9. diaminohydroxyphosphoribosylaminopyrimidine deaminase (DHPPDA), EC 3.5.4.26
   2,5-Diamino-6-hydroxy-4-(5-phosphoribosylamino)-pyrimidine + H2O + H+ → 5-Amino-6-(5-phosphoribosylamino)uracil + Ammonium  (cytosol)
   Genes: (g.25385.CDS.2884 and g.25385.CDS.2884) or g.25385.CDS.2132

10. 5-amino-6-(5-phosphoribosylamino)uracil reductase (APRAUR), EC 1.1.1.193
   5-Amino-6-(5-phosphoribosylamino)uracil + H+ + NADPH → 5-Amino-6-(5-phosphoribitylamino)uracil + NADP+  (cytosol)
   Genes: 1196029.3.2456_2_5.peg

11. GTP cyclohydrolase II (25drapp) (GTPCII2), EC 3.5.4.25
   GTP + 3 H2O → 2,5-Diamino-6-(ribosylamino)-4-(3H)-pyrimidinone 5-phosphate + Formate + 2 H+ + Diphosphate  (cytosol)
   Genes: 1196029.3.peg.2458

12. diaminohydroxyphosphoribosylaminopryrimidine deaminase (25drapp) (DHPPDA2), EC 3.5.4.26
   2,5-Diamino-6-(ribosylamino)-4-(3H)-pyrimidinone 5-phosphate + H2O + H+ → 5-Amino-6-(5-phosphoribosylamino)uracil + Ammonium  (cytosol)
   Genes: 1196029.3.2456_2_5.peg

13. GTP diphosphokinase (GTPDPK), EC 2.7.6.5
   ATP + GTP → AMP + Guanosine 3-diphosphate 5-triphosphate + H+  (cytosol)
   Genes: g.25385.CDS.914 or (g.25385.CDS.4678 or g.25385.CDS.2105 or g.25385.CDS.3004)

14. 5-Nucleotidase (dTMP) (NTD5_a), EC 3.1.3.35, 3.1.3.5, 3.1.3.89
   H2O + NMN → phosphate + N-Ribosylnicotinamide  (cytosol)
   Genes: g.25385.CDS.4003 or g.25385.CDS.2308

Genes: 1196029.3.2456_2_5.peg, 1196029.3.2458_6.peg, g.25385.CDS.2884, g.25385.CDS.2132, g.25385.CDS.440, 1196029.3."1379_17_19.peg, 1196029.3.3777_17_19.peg, 1196029.3.649_17_19".peg, g.25385.CDS.775, 1196029.3.peg.2458, g.25385.CDS.914, g.25385.CDS.4678, g.25385.CDS.2105, g.25385.CDS.3004, g.25385.CDS.4003, g.25385.CDS.2308, 1196029.3.2459_8.peg, 1196029.3.2457_10.peg